Wybutosine-tRNA(Phe) biosynthesis in Botrytis paeoniae

Class: tRNA modification. Proteins placed by automatic annotation (unreviewed entries).

Member: tRNA 4-demethylwyosine synthase (AdoMet-dependent) (EC 4.1.3.44). Genes: BPAE_0050g00140 (A0A4Z1FR06)
  N(1)-methylguanosine(37) in tRNA(Phe) + pyruvate + S-adenosyl-L-methionine = 4-demethylwyosine(37) in tRNA(Phe) + 5'-deoxyadenosine + L-methionine + CO2 + H2O [RHEA:36347]
Member: tRNA(Phe) (4-demethylwyosine(37)-C(7)) aminocarboxypropyltransferase (EC 2.5.1.114). Genes: BPAE_0074g00330 (A0A4Z1FU16)
  4-demethylwyosine(37) in tRNA(Phe) + S-adenosyl-L-methionine = 4-demethyl-7-[(3S)-3-amino-3-carboxypropyl]wyosine(37) in tRNA(Phe) + S-methyl-5'-thioadenosine + H(+) [RHEA:36355]
Member: tRNA(Phe) [7-(3-amino-3-carboxypropyl)wyosine(37)-O]-methyltransferase (EC 2.1.1.290); tRNA(Phe) {7-[3-amino-3-(methoxycarbonyl)propyl]wyosine(37)-N}-methoxycarbonyltransferase (EC 2.3.1.231). Genes: BPAE_0111g00160 (A0A4Z1FH26)
  7-[(3S)-3-amino-3-carboxypropyl]wyosine(37) in tRNA(Phe) + S-adenosyl-L-methionine = 7-[(3S)-(3-amino-3-methoxycarbonyl)propyl]wyosine(37) in tRNA(Phe) + S-adenosyl-L-homocysteine [RHEA:36903]
  7-[(3S)-(3-amino-3-methoxycarbonyl)propyl]wyosine(37) in tRNA(Phe) + S-adenosyl-L-methionine + CO2 = wybutosine(37) in tRNA(Phe) + S-adenosyl-L-homocysteine + 2 H(+) [RHEA:37119]
